Pathway: Nitrogen metabolism - Balearica regulorum gibbericeps (East African grey crowned-crane)
KEGG pathway breg00910
Organism: Balearica regulorum gibbericeps (East African grey crowned-crane) (Eukaryotes > Animals > Birds > other Neoaves)
The steps and any description are KEGG's general ones. This genome's genes are matched to them by orthology.
Only part of this genome's gene assignments is listed here.
Class: Metabolism > Energy metabolism

## Reactions
  Ammonia => Carbamoyl phosphate. 2 ATP + Ammonia + CO2 + H2O <=> 2 ADP + Orthophosphate + Carbamoyl phosphate (R00149, EC 6.3.4.16). Catalysed by carbamoyl-phosphate synthase (ammonia): CPS1 (104643520).
  Ammonia => L-Glutamine. ATP + L-Glutamate + Ammonia <=> ADP + Orthophosphate + L-Glutamine (R00253, EC 6.3.1.2). Catalysed by glutamine synthetase: 104631947, GLUL (104643553).
  L-Glutamate <=> Ammonia. L-Glutamate + NAD+ + H2O <=> 2-Oxoglutarate + Ammonia + NADH + H+ (R00243, EC 1.4.1.3). Catalysed by glutamate dehydrogenase (NAD(P)+): GLUD1 (104630400), 104636376.
  L-Glutamate <=> Ammonia. L-Glutamate + NADP+ + H2O <=> 2-Oxoglutarate + Ammonia + NADPH + H+ (R00248, EC 1.4.1.3). Catalysed by glutamate dehydrogenase (NAD(P)+): GLUD1, 104636376.
  CO2 => HCO3-. HCO3- + H+ <=> CO2 + H2O (R10092, EC 4.2.1.1). Catalysed by carbonic anhydrase: CA13 (104630629), CA8 (104630745), CA9 (104631069), CA1 (104632088), CA12 (104632584), CA7 (104633037), 104633233, CA6 (104636570), CA3 (104639074), CA5A (104642028); carbonic anhydrase 2: 104640316; carbonic anhydrase 4: CA4 (104633507).
